L-tryptophan degradation via kynurenine pathway in Qipengyuania vulgaris

Class: Amino-acid degradation. Proteins placed by automatic annotation (unreviewed entries).

Sub-pathway: L-kynurenine from L-tryptophan
Step 1 of 2: tryptophan 2,3-dioxygenase (EC 1.13.11.11). Genes: kynA (GRI69_08070, A0A844XT70)
  L-tryptophan + O2 = N-formyl-L-kynurenine [RHEA:24536]
Step 2 of 2: arylformamidase (EC 3.5.1.9). Genes: kynB (GRI69_08075, A0A844XS42)
  N-formyl-L-kynurenine + H2O = L-kynurenine + formate + H(+) [RHEA:13009]
